Organism: Lacipirellula limnantheis. Proteins placed by automatic annotation (unreviewed entries).

Sub-pathway: iminoaspartate from L-aspartate (oxidase route)
Step 1 of 1: L-aspartate oxidase (EC 1.4.3.16). Genes: nadB (I41_46480, A0A517U485)
  L-aspartate + O2 = iminosuccinate + H2O2 [RHEA:25876]

Sub-pathway: quinolinate from iminoaspartate
Step 1 of 1: quinolinate synthase (EC 2.5.1.72). Genes: nadA (I41_03260, A0A517TS25)
  iminosuccinate + dihydroxyacetone phosphate = quinolinate + phosphate + 2 H2O + H(+) [RHEA:25888]

Sub-pathway: nicotinate D-ribonucleotide from quinolinate
Step 1 of 1: nicotinate-nucleotide diphosphorylase (carboxylating) (EC 2.4.2.19). Genes: nadC (I41_39780, A0A517U2B7)
  nicotinate beta-D-ribonucleotide + CO2 + diphosphate = quinolinate + 5-phospho-alpha-D-ribose 1-diphosphate + 2 H(+) [RHEA:12733]

Sub-pathway: deamido-NAD(+) from nicotinate D-ribonucleotide
Step 1 of 1: nicotinate-nucleotide adenylyltransferase (EC 2.7.7.18). Genes: nadD (I41_04410, A0A517TSD5)
  nicotinate beta-D-ribonucleotide + ATP + H(+) = deamido-NAD(+) + diphosphate [RHEA:22860]

Sub-pathway: NAD(+) from deamido-NAD(+) (L-Gln route)
Step 1 of 1: NAD(+) synthase (glutamine-hydrolyzing) (EC 6.3.5.1). Genes: nadE (I41_20440, A0A517TWV6)
  deamido-NAD(+) + L-glutamine + ATP + H2O = L-glutamate + AMP + diphosphate + NAD(+) + H(+) [RHEA:24384]

Pathway: NAD(+) biosynthesis (cofactor biosynthesis) in Lacipirellula limnantheis.
